One subsystem of Lactobacillus kisonensis DSM 19906 = JCM 15041 (Tjmoutinho/Lactobacillus), a genome-scale metabolic model of Lentilactobacillus kisonensis DSM 19906 = JCM 15041: 3 reactions and 4 genes.
The model file names no subsystems; reactions are grouped by the subsystem or pathway that their identifiers have in BiGG, VMH, KEGG or MetaCyc, so a group may be only a fragment of its pathway.

- D-Mucic acid => H2O + 5-Dehydro-4-deoxy-D-glucarate in the cytosol. galactarate hydro-lyase (5-dehydro-4-deoxy-D-glucarate-forming) (EC 4.2.1.42), encoded by 1423766_._3_._peg_._3871.
- H2O + L-Ascorbate 6-phosphate => 3-keto-L-gulonate-6-phosphate in the cytosol. L-ascorbate 6-phosphate lactonase (EC 3.1.1.-), encoded by 1423766_._3_._peg_._1202 or 1423766_._3_._peg_._3860.
- Phosphate + H+ + GDP-L-galactose <=> GDP + L-Galactose 1-phosphate in the cytosol. rxn07493 (EC 2.7.7.-, 2.7.7.69), encoded by 1423766_._3_._peg_._82.

Subsystem: Ascorbate and aldarate metabolism